MapMan bin: Protein biosynthesis > ribosome biogenesis > small ribosomal subunit (SSU) > SSU proteome > component RPS18
Species: Zea mays
Database: MapMan bin assignment (PLAZA 5.0)
Identifier: 17.1.3.1.20
Parent bin: Protein biosynthesis > ribosome biogenesis > small ribosomal subunit (SSU) > SSU proteome

Genes assigned to this bin (2):
- LOC100285246 (40S ribosomal protein S18)
- LOC100273341 (ribosomal protein S18)
